Organism: Echinococcus granulosus. Proteins placed by automatic annotation (unreviewed entries).

Member: diphthine--ammonia ligase (EC 6.3.1.14). Genes: EGR_02475 (W6V856)
  diphthine-[translation elongation factor 2] + NH4(+) + ATP = diphthamide-[translation elongation factor 2] + AMP + diphosphate + H(+) [RHEA:19753]
Member: 2-(3-amino-3-carboxypropyl)histidine synthase (EC 2.5.1.108). Genes: EGR_08329 (W6U6H2)
  L-histidyl-[translation elongation factor 2] + S-adenosyl-L-methionine = 2-[(3S)-amino-3-carboxypropyl]-L-histidyl-[translation elongation factor 2] + S-methyl-5'-thioadenosine + H(+) [RHEA:36783]
Member: diphthine methyl ester synthase (EC 2.1.1.314). Genes: EGR_02199 (W6UNI0)
  2-[(3S)-amino-3-carboxypropyl]-L-histidyl-[translation elongation factor 2] + 4 S-adenosyl-L-methionine = diphthine methyl ester-[translation elongation factor 2] + 4 S-adenosyl-L-homocysteine + 3 H(+) [RHEA:42652]
Other members. Genes: EGR_09305 (W6U5I3)

Pathway: peptidyl-diphthamide biosynthesis (protein modification) in Echinococcus granulosus.
